A KEGG organism pathway
Organism: Anser cygnoides (swan goose) (Eukaryotes > Animals > Birds > Anseriformes)
Genes are placed on KEGG's reference pathway by orthology. The organism may not use every step.

[Interactions and regulation (reference wiring, genes placed by orthology)]
- CD80/CD86 activates CD28 by binding.
- TNFSF13B activates TNFRSF13B, TNFRSF17 and TNFRSF13C by binding.
- MADCAM1 binds ITGA4.
- CXCL12 binds CXCR4.
- CD40LG activates CD40 by binding.
- ICOSLG activates ICOS by binding.
- IL15 binds IL15RA.

[Genes]
- CD40 (106047117): tumor necrosis factor receptor superfamily member 5 [K03160]
- CD40LG (106037482): CD40 ligand [K03161]
- CCR9 (106038306): C-C chemokine receptor type 9 [K04184]
- CCR10 (125180631): C-C chemokine receptor type 10 [K04185]
- CXCR4 (106039298): C-X-C chemokine receptor type 4 [K04189]
- MAP3K14 (106046936): mitogen-activated protein kinase kinase kinase 14 [K04466; EC 2.7.11.25]
- IL15RA (106038761): interleukin 15 receptor alpha [K05074]
- TNFRSF13B (106032180): tumor necrosis factor receptor superfamily member 13B isoform X1 [K05150]
- TNFRSF13C (106046292): tumor necrosis factor receptor superfamily member 13C isoform X1 [K05151]
- TNFRSF17 (106033432): tumor necrosis factor receptor superfamily member 17 [K05153]
- IL6 (106030150): interleukin-6 [K05405]
- CD80 (106039956): T-lymphocyte activation antigen CD80 isoform X1 [K05412]
- CD86 (106049293): T-lymphocyte activation antigen CD86 isoform X1 [K05413]
- 125184558: uncharacterized protein LOC125184558 [K05429]
- IL4 (106032665): interleukin-4 [K05430]
- IL15 (106046679): interleukin-15 isoform X1 [K05433]
- IL10 (106041265): interleukin-10 isoform X1 [K05443]
- TNFSF13B (106044892): tumor necrosis factor ligand superfamily member 13B [K05476]
- CD28 (106030065): T-cell-specific surface glycoprotein CD28 [K06470]
- ITGA4 (106030050): integrin alpha-4 isoform X1 [K06483]
- ICOSLG (106036096): ICOS ligand [K06710]
- ICOS (106030066): inducible T-cell costimulator-like [K06713]
- 136788374: class II histocompatibility antigen, B-L beta chain-like [K06752]
- MADCAM1 (106049093): mucosal vascular addressin cell adhesion molecule 1 [K06779]
- CXCL12 (106045387): stromal cell-derived factor 1 isoform X1 [K10031]
- AICDA (106048067): single-stranded DNA cytosine deaminase [K10989; EC 3.5.4.38]
- TGFB1 (136787415): LOW QUALITY PROTEIN: transforming growth factor beta-1 proprotein [K13375]

Name of this pathway: Intestinal immune network for IgA production - Anser cygnoides (swan goose)
KEGG pathway acyg04672
Class: Organismal Systems > Immune system
